Organism: Bradyrhizobium betae. Proteins placed by automatic annotation (unreviewed entries).

Sub-pathway: XMP from IMP
Step 1 of 1: IMP dehydrogenase (EC 1.1.1.205). Genes: guaB (B5V03_26635, A0A4Q1UTM6)
  IMP + NAD(+) + H2O = XMP + NADH + H(+) [RHEA:11708]

Pathway: XMP biosynthesis via de novo pathway (purine metabolism) in Bradyrhizobium betae.
